AGORA2 Alistipes onderdonkii ERR1203947: Plant polysaccharide degradation
Organism: Alistipes onderdonkii ERR1203947
5 reactions and 3 genes.

1. arabinotriose arabinosidase, periplasmatic (ARABASE3epp)
   Arabinotriose + 2 H2O → 3 L-arabinose  (periplasm)

2. a-galactosidase (melibiose) (GALS3), EC 3.2.1.22
   H2O + Melibiose → D-Galactose + D-glucose  (cytosol)
   Genes: ERR1203947.contigs.RAST.CDS.1387 or ERR1203947.contigs.RAST.CDS.185 or ERR1203947.contigs.RAST.CDS.2598

3. a-galactosidase (stachyose) (STYSGH), EC 3.2.1.22
   H2O + Stachyose ⇌ D-Galactose + Raffinose  (cytosol)
   Genes: ERR1203947.contigs.RAST.CDS.1387 or ERR1203947.contigs.RAST.CDS.185 or ERR1203947.contigs.RAST.CDS.2598

4. Raffinose galactohydrolase (RAFGH), EC 3.2.1.22
   H2O + Raffinose → D-Galactose + Sucrose  (cytosol)
   Genes: ERR1203947.contigs.RAST.CDS.185 or ERR1203947.contigs.RAST.CDS.1387 or ERR1203947.contigs.RAST.CDS.2598

5. sucrose hydrolyzing enzyme (SUCR), EC 3.2.1.26
   H2O + Sucrose → D-Fructose + D-glucose  (cytosol)

Genes: ERR1203947.contigs.RAST.CDS.1387, ERR1203947.contigs.RAST.CDS.185, ERR1203947.contigs.RAST.CDS.2598